Glycerophospholipid metabolism in Bifidobacterium actinocoloniiforme DSM 22766
Subsystem of EMBL GEMs Bifidobacterium actinocoloniiforme DSM 22766, a genome-scale metabolic model of Bifidobacterium actinocoloniiforme DSM 22766. It holds 76 reactions and 7 genes.
The model file names no subsystems; reactions are grouped by the subsystem or pathway that their identifiers have in BiGG, VMH, KEGG or MetaCyc, so a group may be only a fragment of its pathway.

- 2-Acyl-sn-glycero-3-phosphoethanolamine (n-C12:0) + ATP + Dodecanoate (n-C12:0) → AMP + Phosphatidylethanolamine (didodecanoyl, n-C12:0) + Diphosphate in the cytosol. 2-acyl-glycerophospho-ethanolamine acyltransferase (n-C12:0), no gene assigned.
- 2-Acyl-sn-glycero-3-phosphoethanolamine (n-C14:0) + ATP + Tetradecanoate (n-C14:0) → AMP + Phosphatidylethanolamine (ditetradecanoyl, n-C14:0) + Diphosphate in the cytosol. 2-acyl-glycerophospho-ethanolamine acyltransferase (n-C14:0), no gene assigned.
- 2-Acyl-sn-glycero-3-phosphoethanolamine (n-C16:1) + ATP + Hexadecenoate (n-C16:1) → AMP + Phosphatidylethanolamine (dihexadec-9enoyl, n-C16:1) + Diphosphate in the cytosol. 2-acyl-glycerophospho-ethanolamine acyltransferase (n-C16:1), no gene assigned.
- 1,2-Diacyl-sn-glycerol (didodecanoyl, n-C12:0) + ATP → ADP + H+ + 1,2-didodecanoyl-sn-glycerol 3-phosphate in the cytosol. Diacylglycerol kinase (n-C12:0), no gene assigned.
- CTP + H+ + 1,2-didodecanoyl-sn-glycerol 3-phosphate → CDP-1,2-didodecanoylglycerol + Diphosphate in the cytosol. CDP-diacylglycerol synthetase (n-C12:0) (EC 2.7.7.41), encoded by WP_033503477.1.
- CDP-1,2-didodecanoylglycerol + Glycerol 3-phosphate → CMP + H+ + Phosphatidylglycerophosphate (didodecanoyl, n-C12:0) in the cytosol. Phosphatidylglycerol synthase (n-C12:0) (EC 2.7.8.5), encoded by WP_033503478.1.
- H2O + Phosphatidylglycerophosphate (didodecanoyl, n-C12:0) → Phosphatidylglycerol (didodecanoyl, n-C12:0) + Phosphate in the cytosol. Phosphatidylglycerol phosphate phosphatase (n-C14:0) (EC 3.1.3.27), no gene assigned.
- 1,2-Diacyl-sn-glycerol (dihexadec-9-enoyl, n-C16:1) + ATP → ADP + H+ + 1,2-dihexadec-9-enoyl-sn-glycerol 3-phosphate in the cytosol. Diacylglycerol kinase (n-C16:1), no gene assigned.
- CTP + H+ + 1,2-dihexadec-9-enoyl-sn-glycerol 3-phosphate → CDP-1,2-dihexadec-9-enoylglycerol + Diphosphate in the cytosol. CDP-diacylglycerol synthetase (n-C16:1) (EC 2.7.7.41), encoded by WP_033503477.1.
- CDP-1,2-dihexadec-9-enoylglycerol + Glycerol 3-phosphate → CMP + H+ + Phosphatidylglycerophosphate (dihexadec-9-enoyl, n-C16:1) in the cytosol. Phosphatidylglycerol synthase (n-C16:1) (EC 2.7.8.5), encoded by WP_033503478.1.
- H2O + Phosphatidylglycerophosphate (dihexadec-9-enoyl, n-C16:1) → Phosphatidylglycerol (dihexadec-9-enoyl, n-C16:1) + Phosphate in the cytosol. Phosphatidylglycerol phosphate phosphatase (n-C16:1) (EC 3.1.3.27), no gene assigned.
- 1,2-Diacyl-sn-glycerol (dioctadec-11-enoyl, n-C18:1) + ATP → ADP + H+ + 1,2-dioctadec-11-enoyl-sn-glycerol 3-phosphate in the cytosol. Diacylglycerol kinase (n-C18:1), no gene assigned.
- CTP + H+ + 1,2-dioctadec-11-enoyl-sn-glycerol 3-phosphate → CDP-1,2-dioctadec-11-enoylglycerol + Diphosphate in the cytosol. CDP-diacylglycerol synthetase (n-C18:1) (EC 2.7.7.41), encoded by WP_033503477.1.
- CDP-1,2-dioctadec-11-enoylglycerol + Glycerol 3-phosphate → CMP + H+ + Phosphatidylglycerophosphate (dioctadec-11-enoyl, n-C18:1) in the cytosol. Phosphatidylglycerol synthase (n-C18:1) (EC 2.7.8.5), encoded by WP_033503478.1.
- Glycerophosphoserine + H2O → Glycerol 3-phosphate + H+ + L-Serine in the periplasm. Glycerophosphodiester phosphodiesterase (Glycerophosphoserine) (EC 3.1.4.46), no gene assigned.
- 2-tetradec-7-enoyl-sn-glycerol 3-phosphate + H2O → Glycerol 3-phosphate + 2 H+ + Tetradecenoate (n-C14:1) in the cytosol. Lysophospholipase L2 (2-acylglycerophosphotidate, n-C14:1) (EC 3.1.1.5), encoded by WP_033504521.1.
- Glycerol 3-phosphate + Cis-tetradec-7-enoyl-[acyl-carrier protein] (n-C14:1) → 1-tetradec-7-enoyl-sn-glycerol 3-phosphate + Acyl carrier protein in the cytosol. Glycerol-3-phosphate acyltransferase (C14:1) (EC 2.3.1.15), no gene assigned.
- 1-tetradec-7-enoyl-sn-glycerol 3-phosphate + Cis-tetradec-7-enoyl-[acyl-carrier protein] (n-C14:1) → Acyl carrier protein + 1,2-ditetradec-7-enoyl-sn-glycerol 3-phosphate in the cytosol. 1-tetradec-7-enoyl-sn-glycerol 3-phosphate O-acyltransferase (n-C14:1) (EC 2.3.1.51), no gene assigned.
- CTP + H+ + 1,2-ditetradec-7-enoyl-sn-glycerol 3-phosphate → CDP-1,2-ditetradec-7-enoylglycerol + Diphosphate in the cytosol. CDP-diacylglycerol synthetase (n-C14:1) (EC 2.7.7.41), encoded by WP_033503477.1.
- CDP-1,2-ditetradec-7-enoylglycerol + Glycerol 3-phosphate → CMP + H+ + Phosphatidylglycerophosphate (ditetradec-7-enoyl, n-C14:1) in the cytosol. Phosphatidylglycerol synthase (n-C14:1), encoded by WP_033503478.1.
- H2O + 1,2-ditetradec-7-enoyl-sn-glycerol 3-phosphate → 1,2-Diacyl-sn-glycerol (ditetradec-7-enoyl, n-C14:1) + Phosphate in the cytosol. Phosphatidate phosphatase (n-C14:1), no gene assigned.
- 1,2-Diacyl-sn-glycerol (ditetradec-7-enoyl, n-C14:1) + ATP → ADP + H+ + 1,2-ditetradec-7-enoyl-sn-glycerol 3-phosphate in the cytosol. Diacylglycerol kinase (n-C14:1), no gene assigned.
- Glycerol 3-phosphate + Palmitoyl-ACP (n-C16:0ACP) → 1-hexadecanoyl-sn-glycerol 3-phosphate + Acyl carrier protein in the cytosol. Glycerol-3-phosphate acyltransferase (C16:0) (EC 2.3.1.15), no gene assigned.
- 1-hexadecanoyl-sn-glycerol 3-phosphate + Palmitoyl-ACP (n-C16:0ACP) → Acyl carrier protein + 1,2-dihexadecanoyl-sn-glycerol 3-phosphate in the cytosol. 1-hexadecanoyl-sn-glycerol 3-phosphate O-acyltransferase (n-C16:0) (EC 2.3.1.51), encoded by WP_033504106.1.
- CTP + H+ + 1,2-dihexadecanoyl-sn-glycerol 3-phosphate → CDP-1,2-dihexadecanoylglycerol + Diphosphate in the cytosol. CDP-diacylglycerol synthetase (n-C16:0) (EC 2.7.7.41), encoded by WP_033503477.1.
- CDP-1,2-dihexadecanoylglycerol + Glycerol 3-phosphate → CMP + H+ + Phosphatidylglycerophosphate (dihexadecanoyl, n-C16:0) in the cytosol. Phosphatidylglycerol synthase (n-C16:0) (EC 2.7.8.5), encoded by WP_033503478.1 or WP_051905289.1.
- CDP-1,2-dihexadecanoylglycerol + L-Serine → CMP + H+ + Phosphatidylserine (dihexadecanoyl, n-C16:0) in the cytosol. Phosphatidylserine syntase (n-C16:0) (EC 2.7.8.8), no gene assigned.
- H+ + Phosphatidylserine (dihexadecanoyl, n-C16:0) → CO2 + Phosphatidylethanolamine (dihexadecanoyl, n-C16:0) in the cytosol. Phosphatidylserine decarboxylase (n-C16:0) (EC 4.1.1.65), no gene assigned.
- H2O + 1,2-dihexadecanoyl-sn-glycerol 3-phosphate → 1,2-Diacyl-sn-glycerol (dihexadecanoyl, n-C16:0) + Phosphate in the cytosol. Phosphatidate phosphatase (n-C16:0) (EC 3.1.3.4), no gene assigned.
- 1,2-Diacyl-sn-glycerol (dihexadecanoyl, n-C16:0) + ATP → ADP + H+ + 1,2-dihexadecanoyl-sn-glycerol 3-phosphate in the cytosol. Diacylglycerol kinase (n-C16:0) (EC 2.7.1.107), no gene assigned.
- Glycerol 3-phosphate + Octadecanoyl-ACP (n-C18:0ACP) → 1-octadecanoyl-sn-glycerol 3-phosphate + Acyl carrier protein in the cytosol. Glycerol-3-phosphate acyltransferase (C18:0) (EC 2.3.1.15), no gene assigned.
- 1-octadecanoyl-sn-glycerol 3-phosphate + Octadecanoyl-ACP (n-C18:0ACP) → Acyl carrier protein + 1,2-dioctadecanoyl-sn-glycerol 3-phosphate in the cytosol. 1-octadecanoyl-sn-glycerol 3-phosphate O-acyltransferase (n-C18:0) (EC 2.3.1.51), no gene assigned.
- CTP + H+ + 1,2-dioctadecanoyl-sn-glycerol 3-phosphate → CDP-1,2-dioctadecanoylglycerol + Diphosphate in the cytosol. CDP-diacylglycerol synthetase (n-C18:0) (EC 2.7.7.41), encoded by WP_033503477.1.
- CDP-1,2-dioctadecanoylglycerol + L-Serine → CMP + H+ + Phosphatidylserine (dioctadecanoyl, n-C18:0) in the cytosol. Phosphatidylserine syntase (n-C18:0) (EC 2.7.8.8), no gene assigned.
- H+ + Phosphatidylserine (dioctadecanoyl, n-C18:0) → CO2 + Phosphatidylethanolamine (dioctadecanoyl, n-C18:0) in the cytosol. Phosphatidylserine decarboxylase (n-C18:0) (EC 4.1.1.65), no gene assigned.
- Glycerol 3-phosphate + Cis-octadec-11-enoyl-[acyl-carrier protein] (n-C18:1) → 1-octadec-11-enoyl-sn-glycerol 3-phosphate + Acyl carrier protein in the cytosol. Glycerol-3-phosphate acyltransferase (C18:1) (EC 2.3.1.15), no gene assigned.
- 1-octadec-11-enoyl-sn-glycerol 3-phosphate + Cis-octadec-11-enoyl-[acyl-carrier protein] (n-C18:1) → Acyl carrier protein + 1,2-dioctadec-11-enoyl-sn-glycerol 3-phosphate in the cytosol. 1-octadec-7-enoyl-sn-glycerol 3-phosphate O-acyltransferase (n-C18:1) (EC 2.3.1.51), no gene assigned.
- Glycerol 3-phosphate + Nicotinamide adenine dinucleotide ⇌ Dihydroxyacetone phosphate + H+ + Nicotinamide adenine dinucleotide - reduced in the cytosol. Glycerol-3-phosphate dehydrogenase (NAD) (EC 1.1.1.94), encoded by WP_033504369.1.
- 2-Acyl-sn-glycero-3-phosphoethanolamine (n-C14:1) + ATP + Tetradecenoate (n-C14:1) → AMP + Phosphatidylethanolamine (ditetradec-7-enoyl, n-C14:1) + Diphosphate in the cytosol. 2-acyl-glycerophospho-ethanolamine acyltransferase (n-C14:1), no gene assigned.
- 2-Acyl-sn-glycero-3-phosphoglycerol (n-C14:1) + ATP + Tetradecenoate (n-C14:1) → AMP + Phosphatidylglycerol (ditetradec-7-enoyl, n-C14:1) + Diphosphate in the cytosol. 2-acyl-glycerophospho-glycerol acyltransferase (n-C14:1), no gene assigned.
- 2-hexadecanoyl-sn-glycerol 3-phosphate + H2O → Glycerol 3-phosphate + 2 H+ + Hexadecanoate (n-C16:0) in the cytosol. Lysophospholipase L2 (2-acylglycerophosphotidate, n-C16:0) (EC 3.1.1.5), encoded by WP_033504521.1.
- 2-Acyl-sn-glycero-3-phosphoglycerol (n-C16:0) + ATP + Hexadecanoate (n-C16:0) → AMP + Phosphatidylglycerol (dihexadecanoyl, n-C16:0) + Diphosphate in the cytosol. 2-acyl-glycerophospho-glycerol acyltransferase (n-C16:0), no gene assigned.
- 2-Acyl-sn-glycero-3-phosphoethanolamine (n-C16:0) + H2O → Sn-Glycero-3-phosphoethanolamine + H+ + Hexadecanoate (n-C16:0) in the cytosol. Lysophospholipase L2 (2-acylglycerophosphoethanolamine, n-C16:0) (EC 3.1.1.5), encoded by WP_033504521.1.
- Sn-Glycero-3-phosphoethanolamine + H2O → Ethanolamine + Glycerol 3-phosphate + H+ in the cytosol. Glycerophosphodiester phosphodiesterase (Glycerophosphoethanolamine) (EC 3.1.4.46), encoded by WP_081924914.1.
- 2-Acyl-sn-glycero-3-phosphoethanolamine (n-C18:0) + H2O → Sn-Glycero-3-phosphoethanolamine + H+ + Octadecanoate (n-C18:0) in the cytosol. Lysophospholipase L2 (2-acylglycerophosphoethanolamine, n-C18:0) (EC 3.1.1.5), encoded by WP_033504521.1.
- 2-Acyl-sn-glycero-3-phosphoglycerol (n-C14:1) + H2O → Glycerophosphoglycerol + H+ + Tetradecenoate (n-C14:1) in the cytosol. Lysophospholipase L2 (2-acylglycerophosphoglycerol, n-C14:1), encoded by WP_033504521.1.
- Glycerophosphoglycerol + H2O → Glycerol + Glycerol 3-phosphate + H+ in the cytosol. Glycerophosphodiester phosphodiesterase (Glycerophosphoglycerol) (EC 3.1.4.46), no gene assigned.
- 2-Acyl-sn-glycero-3-phosphoglycerol (n-C16:0) + H2O → Glycerophosphoglycerol + H+ + Hexadecanoate (n-C16:0) in the cytosol. Lysophospholipase L2 (2-acylglycerophosphoglycerol, n-C16:0), encoded by WP_033504521.1.
- 2-Acyl-sn-glycero-3-phosphoglycerol (n-C18:1) + H2O → Glycerophosphoglycerol + H+ + Octadecenoate (n-C18:1) in the cytosol. Lysophospholipase L2 (2-acylglycerophosphoglycerol, n-C18:1), encoded by WP_033504521.1.
- 2-Acyl-sn-glycero-3-phosphoethanolamine (n-C18:1) + ATP + Octadecenoate (n-C18:1) → AMP + Phosphatidylethanolamine (dioctadec-11-enoyl, n-C18:1) + Diphosphate in the cytosol. 2-acyl-glycerophospho-ethanolamine acyltransferase (n-C18:1), no gene assigned.
- 2-Acyl-sn-glycero-3-phosphoglycerol (n-C18:1) + ATP + Octadecenoate (n-C18:1) → AMP + Phosphatidylglycerol (dioctadec-11-enoyl, n-C18:1) + Diphosphate in the cytosol. 2-acyl-glycerophospho-glycerol acyltransferase (n-C18:1), no gene assigned.
- H2O + 1,2-dioctadec-11-enoyl-sn-glycerol 3-phosphate → 1,2-Diacyl-sn-glycerol (dioctadec-11-enoyl, n-C18:1) + Phosphate in the periplasm. Phosphatidate phosphatase (periplasmic, n-C18:1), no gene assigned.
- H2O + Phosphatidylglycerophosphate (didodecanoyl, n-C12:0) → Phosphatidylglycerol (didodecanoyl, n-C12:0) + Phosphate in the periplasm. Phosphatidylglycerol phosphate phosphatase (periplasm, n-C14:0) (EC 3.1.3.27), no gene assigned.
- 2 Phosphatidylglycerol (didodecanoyl, n-C12:0) ⇌ Cardiolipin (tetradodecanoyl, n-C12:0) + Glycerol in the periplasm. Cardiolipin synthase (periplasmic, n-C12:0), no gene assigned.
- Cardiolipin (tetradodecanoyl, n-C12:0) + H2O → H+ + 1,2-didodecanoyl-sn-glycerol 3-phosphate + Phosphatidylglycerol (didodecanoyl, n-C12:0) in the periplasm. Cardiolipin hydrolase (periplasm, n-C12:0), no gene assigned.
- H2O + 1,2-didodecanoyl-sn-glycerol 3-phosphate → 1,2-Diacyl-sn-glycerol (didodecanoyl, n-C12:0) + Phosphate in the periplasm. Phosphatidate phosphatase (periplasmic, n-C12:0), no gene assigned.
- 2 Phosphatidylglycerol (dihexadec-9-enoyl, n-C16:1) ⇌ Cardiolipin (tetrahexadec-9-enoyl, n-C16:1) + Glycerol in the periplasm. Cardiolipin synthase (periplasmic, n-C16:1), no gene assigned.
- Cardiolipin (tetrahexadec-9-enoyl, n-C16:1) + H2O → H+ + 1,2-dihexadec-9-enoyl-sn-glycerol 3-phosphate + Phosphatidylglycerol (dihexadec-9-enoyl, n-C16:1) in the periplasm. Cardiolipin hydrolase (periplasm, n-C16:1), no gene assigned.
- H2O + 1,2-dihexadec-9-enoyl-sn-glycerol 3-phosphate → 1,2-Diacyl-sn-glycerol (dihexadec-9-enoyl, n-C16:1) + Phosphate in the periplasm. Phosphatidate phosphatase (periplasmic, n-C16:1), no gene assigned.
- H2O + Phosphatidylglycerophosphate (ditetradec-7-enoyl, n-C14:1) → Phosphatidylglycerol (ditetradec-7-enoyl, n-C14:1) + Phosphate in the periplasm. Phosphatidylglycerol phosphate phosphatase (periplasm, n-C14:1), no gene assigned.
- H2O + Phosphatidylglycerol (ditetradec-7-enoyl, n-C14:1) → 2-Acyl-sn-glycero-3-phosphoglycerol (n-C14:1) + H+ + Tetradecenoate (n-C14:1) in the periplasm. Phospholipase A1 (phosphatidylglycerol, n-C14:1) (periplasm), no gene assigned.
- H2O + Phosphatidylglycerophosphate (dihexadecanoyl, n-C16:0) → Phosphatidylglycerol (dihexadecanoyl, n-C16:0) + Phosphate in the periplasm. Phosphatidylglycerol phosphate phosphatase (periplasm, n-C16:0) (EC 3.1.3.27), no gene assigned.
- H2O + Phosphatidylglycerol (dihexadecanoyl, n-C16:0) → 2-Acyl-sn-glycero-3-phosphoglycerol (n-C16:0) + H+ + Hexadecanoate (n-C16:0) in the periplasm. Phospholipase A1 (phosphatidylglycerol, n-C16:0) (periplasm), no gene assigned.
- H2O + Phosphatidylglycerophosphate (dihexadec-9-enoyl, n-C16:1) → Phosphatidylglycerol (dihexadec-9-enoyl, n-C16:1) + Phosphate in the periplasm. Phosphatidylglycerol phosphate phosphatase (periplasm, n-C16:1) (EC 3.1.3.27), no gene assigned.
- H2O + Phosphatidylglycerophosphate (dioctadec-11-enoyl, n-C18:1) → Phosphatidylglycerol (dioctadec-11-enoyl, n-C18:1) + Phosphate in the periplasm. Phosphatidylglycerol phosphate phosphatase (periplasm, n-C18:1) (EC 3.1.3.27), no gene assigned.
- H2O + Phosphatidylglycerol (dioctadec-11-enoyl, n-C18:1) → 2-Acyl-sn-glycero-3-phosphoglycerol (n-C18:1) + H+ + Octadecenoate (n-C18:1) in the periplasm. Phospholipase A1 (phosphatidylglycerol, n-C18:1) (periplasm), no gene assigned.
- H2O + 1,2-ditetradec-7-enoyl-sn-glycerol 3-phosphate → 2-tetradec-7-enoyl-sn-glycerol 3-phosphate + Tetradecenoate (n-C14:1) in the periplasm. Phospholipase A1 (phosphatidate, n-C14:1) (periplasm) (EC 3.1.1.32), no gene assigned.
- H2O + 1,2-dihexadecanoyl-sn-glycerol 3-phosphate → 2-hexadecanoyl-sn-glycerol 3-phosphate + Hexadecanoate (n-C16:0) in the periplasm. Phospholipase A1 (phosphatidate, n-C16:0) (periplasm) (EC 3.1.1.32), no gene assigned.
- H2O + Phosphatidylethanolamine (didodecanoyl, n-C12:0) → 2-Acyl-sn-glycero-3-phosphoethanolamine (n-C12:0) + Dodecanoate (n-C12:0) + H+ in the periplasm. Phospholipase A1 (phosphatidylethanolamine, n-C12:0) (periplasm), no gene assigned.
- H2O + Phosphatidylethanolamine (ditetradecanoyl, n-C14:0) → 2-Acyl-sn-glycero-3-phosphoethanolamine (n-C14:0) + H+ + Tetradecanoate (n-C14:0) in the periplasm. Phospholipase A1 (phosphatidylethanolamine, n-C14:0) (periplasm), no gene assigned.
- H2O + Phosphatidylethanolamine (ditetradec-7-enoyl, n-C14:1) → 2-Acyl-sn-glycero-3-phosphoethanolamine (n-C14:1) + H+ + Tetradecenoate (n-C14:1) in the periplasm. Phospholipase A1 (phosphatidylethanolamine, n-C14:1) (periplasm), no gene assigned.
- H2O + Phosphatidylethanolamine (dihexadecanoyl, n-C16:0) → 2-Acyl-sn-glycero-3-phosphoethanolamine (n-C16:0) + H+ + Hexadecanoate (n-C16:0) in the periplasm. Phospholipase A1 (phosphatidylethanolamine, n-C16:0) (periplasm) (EC 3.1.1.32), no gene assigned.
- H2O + Phosphatidylethanolamine (dihexadec-9enoyl, n-C16:1) → 2-Acyl-sn-glycero-3-phosphoethanolamine (n-C16:1) + H+ + Hexadecenoate (n-C16:1) in the periplasm. Phospholipase A1 (phosphatidylethanolamine, n-C16:1) (periplasm), no gene assigned.
- H2O + Phosphatidylethanolamine (dioctadecanoyl, n-C18:0) → 2-Acyl-sn-glycero-3-phosphoethanolamine (n-C18:0) + H+ + Octadecanoate (n-C18:0) in the periplasm. Phospholipase A1 (phosphatidylethanolamine, n-C18:0) (periplasm) (EC 3.1.1.32), no gene assigned.
- H2O + Phosphatidylethanolamine (dioctadec-11-enoyl, n-C18:1) → 2-Acyl-sn-glycero-3-phosphoethanolamine (n-C18:1) + H+ + Octadecenoate (n-C18:1) in the periplasm. Phospholipase A1 (phosphatidylethanolamine, n-C18:1) (periplasm), no gene assigned.
- 5 H+ + 3 Nicotinamide adenine dinucleotide - reduced + Sulfite → 3 H2O + Hydrogen sulfide + 3 Nicotinamide adenine dinucleotide in the cytosol. Sulfite reductase, no gene assigned.

Genes: WP_033504106.1, WP_033503477.1, WP_033504369.1, WP_081924914.1, WP_033504521.1, WP_033503478.1, WP_051905289.1